# Toll-like receptor signaling pathway - Boleophthalmus pectinirostris (great blue-spotted mudskipper)
KEGG pathway bpec04620
Organism: Boleophthalmus pectinirostris (great blue-spotted mudskipper) (Eukaryotes > Animals > Fishes > other Teleostei)
Genes are placed on KEGG's reference pathway by orthology. The organism may not use every step.
Class: Organismal Systems > Immune system

Specific families of pattern recognition receptors are responsible for detecting microbial pathogens and generating innate immune responses. Toll-like receptors (TLRs) are membrane-bound receptors identified as homologs of Toll in Drosophila. Mammalian TLRs are expressed on innate immune cells, such as macrophages and dendritic cells, and respond to the membrane components of Gram-positive or Gram-negative bacteria. Pathogen recognition by TLRs provokes rapid activation of innate immunity by inducing production of proinflammatory cytokines and upregulation of costimulatory molecules. TLR signaling pathways are separated into two groups: a MyD88-dependent pathway that leads to the production of proinflammatory cytokines with quick activation of NF-{kappa}B and MAPK, and a MyD88-independent pathway associated with the induction of IFN-beta and IFN-inducible genes, and maturation of dendritic cells with slow activation of NF-{kappa}B and MAPK.

## Interactions and regulation (reference wiring, genes placed by orthology)
tlr2/tlr18 activates rac1a and the complex of myd88 + tollip + tirap.
rac1a activates pik3cb group (pik3cb, pik3cd, pik3r1, pik3r2, 110160467 [PIK3CA_B_D], 110173447 [PIK3CA_B_D], 110174559 [PIK3CA_B_D], 110165671 [PIK3R1_2_3], 110167868 [PIK3R1_2_3], 110170692 [PIK3R1_2_3], 110173441 [PIK3R1_2_3]).
pik3cb group indirectly activates akt1 group (akt1, akt3b, akt3a, akt2, 110169010 [AKT]).
akt1 group indirectly activates nfkb1/rela.
nfkb1/rela induces expression of tnfb, il1b, 110167338 [IL6], zmp:0000001127 group (zmp:0000001127, il12b2, il12ba, 110155929 [IL12B]), cxcl8a/110165321 [IL8]/110170763 [IL8] and ccl36.1/110156516 [CCL3].
myd88 activates fadd and the complex of irak1 + irak4.
fadd activates casp10/casp8/110173519 [CASP8].
The complex of irak1 + irak4 activates traf6.
traf6 activates map3k7/110154967 [MAP3K7] and irf5.
map3k7/110154967 [MAP3K7] activates ikbkb, map2k6/110166072 [MAP2K6] and map2k4b/map2k7/110157369 [MAP2K4] by phosphorylation.
ikbkb phosphorylates nfkbiab/nfkbiaa.
nfkbiab/nfkbiaa inhibits nfkb1/rela.
map2k4b/map2k7/110157369 [MAP2K4] phosphorylates mapk8a group (mapk8a, mapk9, mapk8b, mapk10).
mapk8a group phosphorylates fosab/jun/110173458 [JUN].
fosab/jun/110173458 [JUN] induces expression of tnfb, il1b, 110167338 [IL6], zmp:0000001127 group, cxcl8a/110165321 [IL8]/110170763 [IL8] and ccl36.1/110156516 [CCL3].
map2k6/110166072 [MAP2K6] phosphorylates mapk13 group (mapk13, mapk11, mapk14b, mapk12a, zgc:171775, 110161445 [P38], 110164828 [P38]).
mapk13 group activates fosab/jun/110173458 [JUN].
irf5 induces expression of tnfb, il1b, 110167338 [IL6], zmp:0000001127 group, cxcl8a/110165321 [IL8]/110170763 [IL8], ccl36.1/110156516 [CCL3] and 110154330 [IFNA].
The complex of myd88 + tirap activates traf6.
tab1 binds tab2 and map3k7/110154967 [MAP3K7].
The complex of ikbkb + 110154188 [IKBKA]/110157171 [IKBKA] + ikbkg activates nfkb1.
tlr5a/110175322 [TLR5] activates myd88.
ripk1l inhibits traf6.
map2k1/map2k2a phosphorylates mapk1/mapk3.
mapk1/mapk3 activates fosab/jun/110173458 [JUN].
tlr9 activates myd88.
myd88 activates irak1.
tlr3 activates ticam1.
ticam1 activates traf3 and the complex of traf6 + ripk1l.
The complex of traf6 + ripk1l activates map3k7/110154967 [MAP3K7].
traf3 activates the complex of tbk1 + ikbke.
The complex of tbk1 + ikbke activates irf7 and irf3 by phosphorylation.
irf7 induces expression of 110154330 [IFNA].
irf3 induces expression of tnfrsf18/110154612 [TNFRSF5]/110163026 [TNFRSF5], 110174404 [CD80] and 110157203 [CXCL9].
tlr7/110173146 [TLR8] binds myd88.
irak4 binds traf6.
irak4 activates irak1 by phosphorylation.
irak1 activates irf7 by phosphorylation.
traf6 activates irf7 by phosphorylation.
110154188 [IKBKA]/110157171 [IKBKA] phosphorylates irf7.
110154330 [IFNA] activates crfb2.
crfb2 activates jak1 and tyk2.
tyk2 activates the complex of irf9 + stat2.
jak1 activates the complex of irf9 + stat2.

## Genes
pik3cb (110153584): phosphatidylinositol 4,5-bisphosphate 3-kinase catalytic subunit beta isoform [K00922; EC 2.7.1.153]
110160467: phosphatidylinositol 4,5-bisphosphate 3-kinase catalytic subunit alpha isoform-like [K00922; EC 2.7.1.153]
pik3cd (110164593): LOW QUALITY PROTEIN: phosphatidylinositol 4,5-bisphosphate 3-kinase catalytic subunit delta isoform [K00922; EC 2.7.1.153]
110173447: phosphatidylinositol 4,5-bisphosphate 3-kinase catalytic subunit alpha isoform [K00922; EC 2.7.1.153]
110174559: LOW QUALITY PROTEIN: phosphatidylinositol 4,5-bisphosphate 3-kinase catalytic subunit alpha isoform-like [K00922; EC 2.7.1.153]
110170731: cathepsin K-like [K01371; EC 3.4.22.38]
fadd (110174542): FAS-associated death domain protein [K02373]
nfkb1 (110165498): nuclear factor NF-kappa-B p105 subunit [K02580]
pik3r1 (110157584): phosphatidylinositol 3-kinase regulatory subunit alpha-like [K02649]
110165671: phosphatidylinositol 3-kinase regulatory subunit gamma-like [K02649]
110167868: phosphatidylinositol 3-kinase regulatory subunit gamma-like [K02649]
110170692: phosphatidylinositol 3-kinase regulatory subunit alpha-like isoform X1 [K02649]
110173441: phosphatidylinositol 3-kinase regulatory subunit gamma-like [K02649]
pik3r2 (110174798): phosphatidylinositol 3-kinase regulatory subunit gamma-like [K02649]
ripk1l (110158624): receptor-interacting serine\/threonine-protein kinase 1 [K02861; EC 2.7.11.1]
tnfb (110168066): tumor necrosis factor-like [K03156]
110154612: tumor necrosis factor receptor superfamily member 5-like [K03160]
110163026: tumor necrosis factor receptor superfamily member 5-like [K03160]
tnfrsf18 (110168662): tumor necrosis factor receptor superfamily member 3-like isoform X1 [K03160]
traf3 (110170878): TNF receptor-associated factor 3 [K03174]
traf6 (110162549): TNF receptor-associated factor 6 [K03175; EC 2.3.2.27]
map2k1 (110160811): dual specificity mitogen-activated protein kinase kinase 1 [K04368; EC 2.7.12.2]
map2k2a (110173999): dual specificity mitogen-activated protein kinase kinase 2 [K04369; EC 2.7.12.2]
mapk1 (110155433): mitogen-activated protein kinase 1 [K04371; EC 2.7.11.24]
mapk3 (110158255): mitogen-activated protein kinase 1-like [K04371; EC 2.7.11.24]
fosab (110157774): proto-oncogene c-Fos-like [K04379]
rac1a (110159668): ras-related C3 botulinum toxin substrate 1 [K04392]
casp10 (110166585): caspase-8-like [K04398; EC 3.4.22.61]
casp8 (110173494): caspase-8 [K04398; EC 3.4.22.61]
110173519: caspase-8-like isoform X1 [K04398; EC 3.4.22.61]
tab1 (110157716): TAK1-binding protein 1 [K04403]
tab2 (110158440): TAK1-binding protein 2 [K04404]
110154967: mitogen-activated protein kinase kinase kinase 7-like [K04427; EC 2.7.11.25]
map3k7 (110171242): mitogen-activated protein kinase kinase kinase 7 isoform X1 [K04427; EC 2.7.11.25]
map2k4b (110154054): dual specificity mitogen-activated protein kinase kinase 4-like [K04430; EC 2.7.12.2]
110157369: dual specificity mitogen-activated protein kinase kinase 4-like isoform X1 [K04430; EC 2.7.12.2]
map2k7 (110166191): dual specificity mitogen-activated protein kinase kinase 7 isoform X1 [K04431; EC 2.7.12.2]
110166072: dual specificity mitogen-activated protein kinase kinase 6-like [K04433; EC 2.7.12.2]
map2k6 (110166701): dual specificity mitogen-activated protein kinase kinase 6-like isoform X1 [K04433; EC 2.7.12.2]
mapk8a (110157114): mitogen-activated protein kinase 8-like isoform X1 [K04440; EC 2.7.11.24]
mapk9 (110157667): mitogen-activated protein kinase 9-like isoform X1 [K04440; EC 2.7.11.24]
mapk8b (110159805): mitogen-activated protein kinase 8 [K04440; EC 2.7.11.24]
mapk10 (110160610): mitogen-activated protein kinase 10 [K04440; EC 2.7.11.24]
zgc:171775 (110158048): mitogen-activated protein kinase 12-like [K04441; EC 2.7.11.24]
mapk13 (110158114): mitogen-activated protein kinase 13-like isoform X1 [K04441; EC 2.7.11.24]
110161445: mitogen-activated protein kinase 12-like isoform X1 [K04441; EC 2.7.11.24]
mapk11 (110161784): mitogen-activated protein kinase 11-like isoform X1 [K04441; EC 2.7.11.24]
110164828: mitogen-activated protein kinase 14A-like isoform X1 [K04441; EC 2.7.11.24]
mapk14b (110165819): mitogen-activated protein kinase 14A isoform X1 [K04441; EC 2.7.11.24]
mapk12a (110165889): mitogen-activated protein kinase 12-like [K04441; EC 2.7.11.24]
jun (110154702): transcription factor AP-1 [K04448]
110173458: transcription factor AP-1 [K04448]
akt1 (110155274): RAC-alpha serine/threonine-protein kinase [K04456; EC 2.7.11.1]
akt3b (110155946): RAC-gamma serine/threonine-protein kinase-like [K04456; EC 2.7.11.1]
akt3a (110156798): RAC-gamma serine/threonine-protein kinase [K04456; EC 2.7.11.1]
akt2 (110162042): RAC-beta serine/threonine-protein kinase [K04456; EC 2.7.11.1]
110169010: RAC-beta serine/threonine-protein kinase-like [K04456; EC 2.7.11.1]
110154188: inhibitor of nuclear factor kappa-B kinase subunit alpha-like [K04467; EC 2.7.11.10]
110157171: inhibitor of nuclear factor kappa-B kinase subunit alpha-like isoform X1 [K04467; EC 2.7.11.10]
il1b (110166705): interleukin-1 beta-like [K04519]
il1b (110172087): interleukin-1 beta [K04519]
irf9 (110162693): interferon regulatory factor 9 [K04693]
myd88 (110160924): myeloid differentiation primary response protein MyD88 [K04729]
irak1 (110154469): interleukin-1 receptor-associated kinase 1 [K04730; EC 2.7.11.1]
irak4 (110168058): interleukin-1 receptor-associated kinase 4 [K04733; EC 2.7.11.1]
nfkbiab (110155259): NF-kappa-B inhibitor alpha [K04734]
nfkbiaa (110162763): NF-kappa-B inhibitor alpha [K04734]
rela (110168801): transcription factor p65 [K04735]
crfb2 (110162048): interferon receptor 2 [K05131]
tlr3 (110166193): LOW QUALITY PROTEIN: toll-like receptor 3 [K05401]
tollip (110162555): toll-interacting protein [K05402]
tirap (110162041): toll-interleukin 1 receptor (TIR) domain-containing adaptor protein [K05403]
tlr7 (110173148): toll-like receptor 7 [K05404]
110167338: interleukin 6 [K05405]
zmp:0000001127 (110159295): interleukin-12 subunit alpha-like [K05406]
110156516: C-C motif chemokine 3-like [K05408]
ccl36.1 (110170946): C-C motif chemokine 5-like [K05408]
tbk1 (110161450): serine\/threonine-protein kinase TBK1 [K05410; EC 2.7.11.10]
irf3 (110159564): interferon regulatory factor 3 [K05411]
110174404: uncharacterized protein LOC110174404 [K05412]
110154330: interferon alpha [K05414]
110157203: C-X-C motif chemokine 9 [K05416]
110155929: interleukin-12 subunit beta-like [K05425]
il12b2 (110157238): interleukin-12 subunit beta-like [K05425]
il12ba (110162255): LOW QUALITY PROTEIN: interleukin-12 subunit beta-like [K05425]
ticam1 (110158200): toll-like receptor adapter molecule 1 [K05842]
ikbkb (110155462): inhibitor of nuclear factor kappa-B kinase subunit beta [K07209; EC 2.7.11.10]
ikbkg (110162114): NF-kappa-B essential modulator [K07210]
ikbke (110156014): inhibitor of nuclear factor kappa-B kinase subunit epsilon-like isoform X1 [K07211; EC 2.7.11.10]
irf5 (110161549): interferon regulatory factor 5 [K09446]
irf7 (110169308): interferon regulatory factor 7 [K09447]
110165321: C-X-C motif chemokine 10-like [K10030]
cxcl8a (110165322): permeability factor 2-like [K10030]
110170763: interleukin-8-like [K10030]
tlr2 (110160272): toll-like receptor 2 type-2 [K10159]
tlr18 (110170449): toll-like receptor 2 [K10159]
tlr9 (110164575): toll-like receptor 9 [K10161]
tlr5a (110158930): toll-like receptor 5 [K10168]
110175322: toll-like receptor 5 [K10168]
110173146: toll-like receptor 8 [K10170]
jak1 (110167954): tyrosine-protein kinase JAK1 [K11217; EC 2.7.10.2]
tyk2 (110166640): non-receptor tyrosine-protein kinase TYK2 [K11219; EC 2.7.10.2]
stat2 (110168365): signal transducer and activator of transcription 2 [K11221]
